Serine biosynthesis in Vogesella XCS3

Genome GCF_020616155.1 (Betaproteobacteria); 4 of 4 orthologous groups present.

- SerA, Phosphoglycerate dehydrogenase (COG0111; EC 1.1.1.95): LCH97_RS09115 (WP_227301461.1, 309 aa), LCH97_RS10995 (WP_227301720.1, 319 aa)
  (2R)-3-phosphoglycerate + NAD(+) = 3-phosphooxypyruvate + NADH + H(+)
- SerC, Phosphoserine aminotransferase (COG1932; EC 2.6.1.52): LCH97_RS05245 (WP_227303816.1, 361 aa)
  (1) O-phospho-L-serine + 2-oxoglutarate = 3-phosphooxypyruvate + L-glutamate. (2) 4-(phosphooxy)-L-threonine + 2-oxoglutarate = (R)-3-hydroxy-2-oxo-4-phosphooxybutanoate + L-glutamate
- SerB, Phosphoserine phosphatase (COG0560; EC 3.1.3.3): LCH97_RS00325 (WP_227302857.1, 222 aa), LCH97_RS17495 (WP_227302754.1, 281 aa)
  (1) O-phospho-L-serine + H2O = L-serine + phosphate. (2) O-phospho-D-serine + H2O = D-serine + phosphate
- GlyA, Glycine/serine hydroxymethyltransferase (COG0112; EC 2.1.2.1): LCH97_RS01995 (WP_227303132.1, 418 aa), LCH97_RS07415 (WP_017508488.1, 414 aa)
  (6R)-5,10-methylene-5,6,7,8-tetrahydrofolate + glycine + H2O = (6S)-5,6,7,8-tetrahydrofolate + L-serine
